Acetyl-CoA biosynthesis in Penicilliopsis zonata CBS 506.65

Class: Metabolic intermediate biosynthesis. Proteins placed by automatic annotation (unreviewed entries).

Sub-pathway: acetyl-CoA from acetate
Step 1 of 2: acetate kinase (EC 2.7.2.1). Genes: ASPZODRAFT_148891 (A0A1L9SX51)
  acetate + ATP = acetyl phosphate + ADP [RHEA:11352]
